A KEGG organism pathway
Organism: Vibrio pelagius (Prokaryotes > Bacteria > other Gammaproteobacteria > Vibrio)
Genes are placed on KEGG's reference pathway by orthology. The organism may not use every step.

[Interactions and regulation (reference wiring, genes placed by orthology)]
- ptsI activates LZI70_10870 [ptsH] by phosphorylation.
- LZI70_10870 [ptsH] activates the complex of crr + ptsG, nagE, crr, the complex of treB + crr, LZI70_14070 [mtlA] and the complex of LZI70_06570 [ulaA] + LZI70_06565 [ulaC] + LZI70_06575 [ulaB] by phosphorylation.
- The complex of crr + ptsG is linked to D-Glucose 6-phosphate (relation type not given).
- nagE is linked to N-Acetyl-D-glucosamine 6-phosphate (relation type not given).
- crr is linked to Maltose 6'-phosphate/D-Glucose 6-phosphate (relation type not given).
- crr is linked to Arbutin 6-phosphate/Salicin 6-phosphate/6-Phospho-beta-D-glucosyl-(1,4)-D-glucose (relation type not given).
- crr is linked to N-Acetylmuramic acid 6-phosphate (relation type not given).
- The complex of treB + crr is linked to alpha,alpha'-Trehalose 6-phosphate (relation type not given).
- LZI70_14070 [mtlA] is linked to D-Mannitol 1-phosphate (relation type not given).
- The complex of LZI70_06570 [ulaA] + LZI70_06565 [ulaC] + LZI70_06575 [ulaB] is linked to L-Ascorbate 6-phosphate (relation type not given).
- ptsI activates fruB/LZI70_10870 [ptsH] by phosphorylation.
- fruB/LZI70_10870 [ptsH] activates fruA by phosphorylation.
- D-Glucose is linked to the complex of crr + ptsG (relation type not given).
- pfkB is linked to beta-D-Fructose 1,6-bisphosphate (relation type not given).
- N-Acetyl-D-glucosamine is linked to nagE (relation type not given).
- Maltose/D-Glucose is linked to crr (relation type not given).
- ptsP activates LZI70_08770 [ptsO] by phosphorylation.
- LZI70_08770 [ptsO] activates ptsN by phosphorylation.
- Arbutin/Salicin/Cellobiose is linked to crr (relation type not given).
- Nitrogen is linked to ptsN (relation type not given).
- alpha,alpha-Trehalose is linked to the complex of treB + crr (relation type not given).
- N-Acetylmuramate is linked to crr (relation type not given).
- Mannitol is linked to LZI70_14070 [mtlA] (relation type not given).
- Ascorbate is linked to the complex of LZI70_06570 [ulaA] + LZI70_06565 [ulaC] + LZI70_06575 [ulaB] (relation type not given).

[Genes]
- ptsI (LZI70_10865): phosphoenolpyruvate-protein phosphotransferase PtsI [K08483; EC 2.7.3.9]
- LZI70_10870: HPr family phosphocarrier protein [K02784]
- crr (LZI70_10860): PTS glucose transporter subunit IIA [K02777; EC 2.7.1.-]
- ptsG (LZI70_12185): PTS glucose transporter subunit IIBC [K02779; EC 2.7.1.199]
- nagE (LZI70_11020): N-acetylglucosamine-specific PTS transporter subunit IIBC [K02804; EC 2.7.1.193]
- treB (LZI70_10445): PTS trehalose transporter subunit IIBC [K02819; EC 2.7.1.201]
- LZI70_14070: PTS mannitol transporter subunit IICBA [K02800; EC 2.7.1.197]
- LZI70_06565: PTS sugar transporter subunit IIA [K02821; EC 2.7.1.194]
- LZI70_06575: PTS sugar transporter subunit IIB [K02822; EC 2.7.1.194]
- LZI70_06570: PTS ascorbate transporter subunit IIC [K03475]
- fruB (LZI70_15685): fused PTS fructose transporter subunit IIA/HPr protein [K11183; EC 2.7.1.202]
- fruA (LZI70_15675): PTS fructose transporter subunit IIBC [K02770; EC 2.7.1.202]
- pfkB (LZI70_15680): 1-phosphofructokinase [K00882; EC 2.7.1.56]
- ptsP (LZI70_04490): phosphoenolpyruvate--protein phosphotransferase [K08484; EC 2.7.3.9]
- LZI70_08770: HPr family phosphocarrier protein [K08485]
- ptsN (LZI70_08780): PTS IIA-like nitrogen regulatory protein PtsN [K02806; EC 2.7.1.-]

Name of this pathway: Phosphotransferase system (PTS) - Vibrio pelagius
KEGG pathway vpg02060
Class: Environmental Information Processing > Membrane transport
